A pathway in Canis familiaris.

How the pathway is wired (the order is not curated; it follows the arrows of the diagram):
1. epo -> EPOR
2. PTPRU -| JAK2
3. JAK2 -> P; P (2xSTAT1 complex)
4. P (GRB2:RAF1:SOS1:IRS2:JAK2:IRS1:RASA1 complex) -> MAP2K1
5. P -> P; P (STAT5B:STAT5A complex)
6. SOCS1:CISH complex -| JAK2
7. P -> P; P (2xSTAT3 complex)

Members (26): EPOR, JAK2, SRC, PIK3CG, GRB2, EPO, SHC1, PDK1, STAT1, ERK1, MAP2K1, MAP2K2, AKT1, MAPK1, SOCS1, STAT5B, CISH, STAT5A, STAT3, PTPRC, PTPRU, RAF1, SOS1, IRS2, IRS1, RASA1

Pathway name: EPO receptor signaling
Organism: Canis familiaris. WikiPathways WP581.
This pathway was inferred from Homo sapiens pathway WP581.gpml (WP581_r137892) with a 94.0% conversion rate.
Classified as: oxidative phosphorylation pathway; erythropoietin signaling pathway

The erythropoietin receptor is a 66 kDa peptide and is a member of the cytokine receptor family. The receptor is tyrosine phosphorylated upon binding by erythropoietin and associates with and activates the tyrosine kinase, JAK2, which activates different intracellular pathways including: Ras/MAP kinase, phosphatidylinositol 3-kinase and STAT transcription factors. The stimulated erythropoietin receptor appears to have a role in erythroid cell survival. Defects in the erythropoietin receptor may produce erythroleukemia and familial erythrocytosis. Source: Wikipedia

This pathway is based on ScienceSlides.

Proteins on this pathway have targeted assays available via the CPTAC Assay Portal

References:
- Zhu Y et al. (1994) The molecular physiology of erythropoietin and the erythropoietin receptor. Curr Opin Hematol. PMID 9371269
- Lacombe C et al. (1999) The molecular biology of erythropoietin. Nephrol Dial Transplant. PMID 10334664